Organism: Lentzea guizhouensis. Proteins placed by automatic annotation (unreviewed entries).

Sub-pathway: (S)-tetrahydrodipicolinate from L-aspartate
Step 1 of 4: aspartate kinase (EC 2.7.2.4). Genes: BBK82_13225 (A0A1B2HGP8), BBK82_37150 (A0A1B2I066)
  L-aspartate + ATP = 4-phospho-L-aspartate + ADP [RHEA:23776]
Step 2 of 4: aspartate-semialdehyde dehydrogenase (EC 1.2.1.11). Genes: asd (BBK82_13220, A0A1B2HGP6)
  L-aspartate 4-semialdehyde + phosphate + NADP(+) = 4-phospho-L-aspartate + NADPH + H(+) [RHEA:24284]
Step 3 of 4: 4-hydroxy-tetrahydrodipicolinate synthase (EC 4.3.3.7). Genes: dapA (BBK82_12070, A0A1B2HG61), dapA (BBK82_22705, A0A1B2HL75)
  L-aspartate 4-semialdehyde + pyruvate = (2S,4S)-4-hydroxy-2,3,4,5-tetrahydrodipicolinate + H2O + H(+) [RHEA:34171]
Step 4 of 4: 4-hydroxy-tetrahydrodipicolinate reductase (EC 1.17.1.8). Genes: dapB (BBK82_22620, A0A1B2HL43)
  (S)-2,3,4,5-tetrahydrodipicolinate + NAD(+) + H2O = (2S,4S)-4-hydroxy-2,3,4,5-tetrahydrodipicolinate + NADH + H(+) [RHEA:35323]
  (S)-2,3,4,5-tetrahydrodipicolinate + NADP(+) + H2O = (2S,4S)-4-hydroxy-2,3,4,5-tetrahydrodipicolinate + NADPH + H(+) [RHEA:35331]

Sub-pathway: LL-2,6-diaminopimelate from (S)-tetrahydrodipicolinate (succinylase route)
Step 1 of 3: 2,3,4,5-tetrahydropyridine-2,6-dicarboxylate N-succinyltransferase (EC 2.3.1.117). Genes: dapD (BBK82_09640, A0A1B2HF09)
  (S)-2,3,4,5-tetrahydrodipicolinate + succinyl-CoA + H2O = (S)-2-succinylamino-6-oxoheptanedioate + CoA [RHEA:17325]
Step 3 of 3: succinyl-diaminopimelate desuccinylase (EC 3.5.1.18). Genes: BBK82_32750 (A0A1B2HQV4)
  N-succinyl-(2S,6S)-2,6-diaminopimelate + H2O = (2S,6S)-2,6-diaminopimelate + succinate [RHEA:22608]

Sub-pathway: DL-2,6-diaminopimelate from LL-2,6-diaminopimelate
Step 1 of 1: diaminopimelate epimerase (EC 5.1.1.7). Genes: dapF (BBK82_01840, A0A1B2HBB7)
  (2S,6S)-2,6-diaminopimelate = meso-2,6-diaminopimelate [RHEA:15393]

Sub-pathway: L-lysine from DL-2,6-diaminopimelate
Step 1 of 1: diaminopimelate decarboxylase (EC 4.1.1.20). Genes: lysA (BBK82_43305, A0A1B2HVM9), lysA (BBK82_20545, A0A1B2HYX6)
  meso-2,6-diaminopimelate + H(+) = L-lysine + CO2 [RHEA:15101]

Pathway: L-lysine biosynthesis via DAP pathway (amino-acid biosynthesis) in Lentzea guizhouensis.
